# Pyruvate metabolism - Pseudomonas bambusae
KEGG pathway pbab00620
Organism: Pseudomonas bambusae (Prokaryotes > Bacteria > other Gammaproteobacteria > Pseudomonas)
Genes are placed on KEGG's reference pathway by orthology. The organism may not use every step.
Only part of this genome's gene assignments is listed here.
Class: Metabolism > Carbohydrate metabolism

[Pyruvate oxidation, pyruvate => acetyl-CoA (module M00307, complete in this genome)]
1) Pyruvate + Thiamin diphosphate => 2-(alpha-Hydroxyethyl)thiamine diphosphate. Pyruvate + Thiamin diphosphate <=> 2-(alpha-Hydroxyethyl)thiamine diphosphate + CO2 (R00014, EC 1.2.4.1). Catalysed by pyruvate dehydrogenase E1 component: mdeB (AAEO81_04830), aceE (AAEO81_28185).
2) 2-(alpha-Hydroxyethyl)thiamine diphosphate + Enzyme N6-(lipoyl)lysine <=> [Dihydrolipoyllysine-residue acetyltransferase] S-acetyldihydrolipoyllysine + Thiamin diphosphate (R03270, EC 1.2.4.1). Catalysed by pyruvate dehydrogenase E1 component: mdeB, aceE.
3) [Dihydrolipoyllysine-residue acetyltransferase] S-acetyldihydrolipoyllysine <=> Acetyl-CoA + Enzyme N6-(dihydrolipoyl)lysine. Acetyl-CoA + Enzyme N6-(dihydrolipoyl)lysine <=> CoA + [Dihydrolipoyllysine-residue acetyltransferase] S-acetyldihydrolipoyllysine (R02569, EC 2.3.1.12). Catalysed by pyruvate dehydrogenase E2 component (dihydrolipoyllysine-residue acetyltransferase): aceF (AAEO81_28190).
* Alternative to steps 1-3: Pyruvate => Acetyl-CoA. Pyruvate + CoA + NAD+ <=> Acetyl-CoA + CO2 + NADH + H+ (R00209, EC 1.2.1.104). Catalysed by pyruvate dehydrogenase E1 component: mdeB, aceE; dihydrolipoyl dehydrogenase: lpdA (AAEO81_00605), lpdA (AAEO81_20095), lpdA (AAEO81_20475); pyruvate dehydrogenase E2 component (dihydrolipoyllysine-residue acetyltransferase): aceF.
4) Enzyme N6-(dihydrolipoyl)lysine <=> Enzyme N6-(lipoyl)lysine. Enzyme N6-(dihydrolipoyl)lysine + NAD+ <=> Enzyme N6-(lipoyl)lysine + NADH + H+ (R07618, EC 1.8.1.4). Catalysed by dihydrolipoyl dehydrogenase: lpdA.

[Further reactions]
* Phosphoenolpyruvate => Oxaloacetate. Orthophosphate + Oxaloacetate <=> H2O + Phosphoenolpyruvate + CO2 (R00345, EC 4.1.1.31). Catalysed by phosphoenolpyruvate carboxylase: ppc (AAEO81_24865).
* Acetyl-CoA <=> Acetyl phosphate. Acetyl-CoA + Orthophosphate <=> CoA + Acetyl phosphate (R00230, EC 2.3.1.8). Catalysed by phosphate acetyltransferase: pta (AAEO81_05260).
* Phosphoenolpyruvate => Pyruvate. ATP + Pyruvate <=> ADP + Phosphoenolpyruvate (R00200, EC 2.7.1.40). Catalysed by pyruvate kinase: pyk (AAEO81_06580).
* Acetate <=> Acetyl adenylate. ATP + Acetate <=> Diphosphate + Acetyl adenylate (R00316, EC 6.2.1.1). Catalysed by acetyl-CoA synthetase: acs (AAEO81_04590), acs (AAEO81_23370).
* Acetyl adenylate <=> Acetyl-CoA. Acetyl adenylate + CoA <=> AMP + Acetyl-CoA (R00236, EC 6.2.1.1). Catalysed by acetyl-CoA synthetase: acs.
* Pyruvate => Oxaloacetate. ATP + Pyruvate + HCO3- <=> ADP + Orthophosphate + Oxaloacetate (R00344, EC 6.4.1.1). Catalysed by pyruvate carboxylase subunit B: oadA (AAEO81_00440).
* Acetyl-CoA => Malonyl-CoA. ATP + Acetyl-CoA + HCO3- <=> ADP + Orthophosphate + Malonyl-CoA (R00742, EC 6.4.1.2). Catalysed by acetyl-CoA carboxylase, biotin carboxylase subunit: accC (AAEO81_27420); acetyl-CoA carboxylase carboxyl transferase subunit beta: accD (AAEO81_10015); acetyl-CoA carboxylase biotin carboxyl carrier protein: accB (AAEO81_27415).
* Acetyl-CoA => alpha-Isopropylmalate. alpha-Isopropylmalate + CoA <=> Acetyl-CoA + 3-Methyl-2-oxobutanoic acid + H2O (R01213, EC 2.3.3.13). Catalysed by 2-isopropylmalate synthase: leuA (AAEO81_25225).
* Phosphoenolpyruvate => Pyruvate. Nucleoside triphosphate + Pyruvate <=> NDP + Phosphoenolpyruvate (R02320, EC 2.7.1.40). Catalysed by pyruvate kinase: pyk.
* (S)-Malate <=> Fumarate. (S)-Malate <=> Fumarate + H2O (R01082, EC 4.2.1.2). Catalysed by fumarate hydratase, class II: AAEO81_20040.
* (S)-Lactate => Pyruvate. (S)-Lactate + 2 Ferricytochrome c <=> Pyruvate + 2 Ferrocytochrome c + 2 H+ (R00196, EC 1.1.2.3). Catalysed by L-lactate dehydrogenase (cytochrome): lldD (AAEO81_26650).
* (R)-S-Lactoylglutathione => (R)-Lactate. (R)-S-Lactoylglutathione + H2O <=> Glutathione + (R)-Lactate (R01736, EC 3.1.2.6). Catalysed by hydroxyacylglutathione hydrolase: AAEO81_05245.
* Methylglyoxal => Pyruvate. Methylglyoxal + NAD+ + H2O <=> Pyruvate + NADH + H+ (R00203, EC 1.2.1.22). Catalysed by lactaldehyde dehydrogenase / glycolaldehyde dehydrogenase: aldA (AAEO81_16755), aldA (AAEO81_18135).
* (S)-Lactaldehyde => (S)-Lactate. (S)-Lactaldehyde + NAD+ + H2O <=> (S)-Lactate + NADH + H+ (R01446, EC 1.2.1.22). Catalysed by lactaldehyde dehydrogenase / glycolaldehyde dehydrogenase: aldA.
* (R)-S-Lactoylglutathione <=> Methylglyoxal. (R)-S-Lactoylglutathione <=> Glutathione + Methylglyoxal (R02530, EC 4.4.1.5). Catalysed by lactoylglutathione lyase: gloA (AAEO81_14995), gloA (AAEO81_17945).

[Modules complete in this genome]
* Pyruvate oxidation, pyruvate => acetyl-CoA (M00307)
